PC
Organism: Homo sapiens
Modification: phosphorylation
Evidence: text mining, prediction, high-throughput screens or automatic expansion of pathway diagrams; not curated as such by hand; the effect may be indirect
Protein name: Pyruvate carboxylase, mitochondrial

Proteins and sites reported downstream:
MTOR: Ser2448 [REACH, Sparser; PMID 31454514]